# Photosynthesis > photophosphorylation > photosystem II > assembly > thylakoid biogenesis factor (CPSFL1)

Organism: Phyllostachys edulis
Source: MapMan bin assignment (PLAZA 5.0)

Genes assigned to this bin (2):
- PH02Gene30931
- PH02Gene49317

Identifier: 1.1.1.3.25
Parent bin: Photosynthesis > photophosphorylation > photosystem II > assembly
